A KEGG organism pathway
Organism: Cognaticolwellia beringensis (Prokaryotes > Bacteria > other Gammaproteobacteria > Cognaticolwellia)
Genes are placed on KEGG's reference pathway by orthology. The organism may not use every step.

Reaction sequence 1 (genes listed for only part of it)
Step 1: GTP => Formamidopyrimidine nucleoside triphosphate. GTP + H2O <=> Formamidopyrimidine nucleoside triphosphate (R00428, EC 3.5.4.16). Catalysed by GTP cyclohydrolase IA: folE (B5D82_04905); GTP cyclohydrolase IB: B5D82_06690.
Step 2: Formamidopyrimidine nucleoside triphosphate => 2,5-Diaminopyrimidine nucleoside triphosphate. Formamidopyrimidine nucleoside triphosphate + H2O <=> 2,5-Diaminopyrimidine nucleoside triphosphate + Formate (R05046, EC 3.5.4.16). Catalysed by GTP cyclohydrolase IA: folE; GTP cyclohydrolase IB: B5D82_06690.
Step 3: 2,5-Diaminopyrimidine nucleoside triphosphate <=> 2,5-Diamino-6-(5'-triphosphoryl-3',4'-trihydroxy-2'-oxopentyl)-amino-4-oxopyrimidine (R05048, EC 3.5.4.16). Catalysed by GTP cyclohydrolase IA: folE; GTP cyclohydrolase IB: B5D82_06690.
Step 4: 2,5-Diamino-6-(5'-triphosphoryl-3',4'-trihydroxy-2'-oxopentyl)-amino-4-oxopyrimidine => 7,8-Dihydroneopterin 3'-triphosphate. 7,8-Dihydroneopterin 3'-triphosphate + H2O <=> 2,5-Diamino-6-(5'-triphosphoryl-3',4'-trihydroxy-2'-oxopentyl)-amino-4-oxopyrimidine (R04639, EC 3.5.4.16). Catalysed by GTP cyclohydrolase IA: folE; GTP cyclohydrolase IB: B5D82_06690.
Step 5: 7,8-Dihydroneopterin 3'-triphosphate => Dihydroneopterin phosphate. Reaction R04638. No gene is listed for this step.
Step 6: Dihydroneopterin phosphate => 7,8-Dihydroneopterin. Reaction R04621. No gene is listed for this step.
Alternative to steps 5-6: 7,8-Dihydroneopterin 3'-triphosphate => 7,8-Dihydroneopterin. 7,8-Dihydroneopterin 3'-triphosphate + 3 H2O <=> 7,8-Dihydroneopterin + 3 Orthophosphate (R04620, EC 3.1.3.1). Catalysed by alkaline phosphatase: B5D82_18280.
Step 7: 7,8-Dihydroneopterin => 6-(Hydroxymethyl)-7,8-dihydropterin. 7,8-Dihydroneopterin <=> Glycolaldehyde + 6-(Hydroxymethyl)-7,8-dihydropterin (R03504, EC 4.1.2.25). Catalysed by 7,8-dihydroneopterin aldolase/epimerase/oxygenase: folB (B5D82_02210).
Step 8: 6-(Hydroxymethyl)-7,8-dihydropterin => 6-Hydroxymethyl-7,8-dihydropterin diphosphate. ATP + 6-(Hydroxymethyl)-7,8-dihydropterin <=> AMP + 6-Hydroxymethyl-7,8-dihydropterin diphosphate (R03503, EC 2.7.6.3). Catalysed by 2-amino-4-hydroxy-6-hydroxymethyldihydropteridine diphosphokinase: folK (B5D82_02215), folK (B5D82_11445).
Step 9: From the product of step 7: 6-(Hydroxymethyl)-7,8-dihydropterin => Dihydropteroate. 6-(Hydroxymethyl)-7,8-dihydropterin + 4-Aminobenzoate <=> Dihydropteroate + H2O (R03066, EC 2.5.1.15). Catalysed by dihydropteroate synthase: folP (B5D82_05670).
Step 10: From the product of step 8: 6-Hydroxymethyl-7,8-dihydropterin diphosphate => Dihydropteroate. 6-Hydroxymethyl-7,8-dihydropterin diphosphate + 4-Aminobenzoate <=> Diphosphate + Dihydropteroate (R03067, EC 2.5.1.15). Catalysed by dihydropteroate synthase: folP.
Step 11: Dihydropteroate => Dihydrofolate. ATP + Dihydropteroate + L-Glutamate <=> ADP + Orthophosphate + Dihydrofolate (R02237, EC 6.3.2.12, 6.3.2.17). Catalysed by dihydrofolate synthase / folylpolyglutamate synthase: B5D82_13060.
Step 12: Dihydrofolate <=> Tetrahydrofolate. Tetrahydrofolate + NAD+ <=> Dihydrofolate + NADH + H+ (R00936, EC 1.5.1.3). Catalysed by dihydrofolate reductase: B5D82_01340. Alternatively: Tetrahydrofolate + NADP+ <=> Dihydrofolate + NADPH + H+ (R00939, EC 1.5.1.3). Catalysed by dihydrofolate reductase: B5D82_01340.

Reaction sequence 2
Step 1: GTP => (8S)-3',8-Cyclo-7,8-dihydroguanosine 5'-triphosphate. GTP + S-Adenosyl-L-methionine + Reduced acceptor <=> (8S)-3',8-Cyclo-7,8-dihydroguanosine 5'-triphosphate + 5'-Deoxyadenosine + L-Methionine + Acceptor (R09394, EC 4.1.99.22). Catalysed by GTP 3',8-cyclase: B5D82_11735.
Step 2: (8S)-3',8-Cyclo-7,8-dihydroguanosine 5'-triphosphate => Precursor Z. (8S)-3',8-Cyclo-7,8-dihydroguanosine 5'-triphosphate + H2O <=> Precursor Z + Diphosphate (R11372, EC 4.6.1.17). Catalysed by cyclic pyranopterin monophosphate synthase: moaC (B5D82_15580).
Step 3: Precursor Z => Molybdopterin. Precursor Z + 2 Thiocarboxy-[sulfur-carrier protein] <=> Molybdopterin + 2 Sulfur-carrier protein (R09395, EC 2.8.1.12). Catalysed by molybdopterin synthase catalytic subunit: B5D82_15570.
Step 4: Molybdopterin => Adenylated molybdopterin. ATP + Molybdopterin <=> Diphosphate + Adenylated molybdopterin (R09726, EC 2.7.7.75). Catalysed by molybdopterin adenylyltransferase: moaB (B5D82_11725).
Step 5: Adenylated molybdopterin => Molybdoenzyme molybdenum cofactor. Adenylated molybdopterin + Molybdate <=> Molybdoenzyme molybdenum cofactor + AMP + H2O (R09735, EC 2.10.1.1). Catalysed by molybdopterin molybdotransferase: B5D82_11740.

Reaction sequence 3 (genes listed for only part of it)
Step 1: GTP => Formamidopyrimidine nucleoside triphosphate. Reaction R00428 (folE, B5D82_06690), as in step 1 of reaction sequence 1.
Step 2: Formamidopyrimidine nucleoside triphosphate => 2,5-Diaminopyrimidine nucleoside triphosphate. Reaction R05046 (folE, B5D82_06690), as in step 2 of reaction sequence 1.
Step 3: 2,5-Diaminopyrimidine nucleoside triphosphate => 2,5-Diamino-6-(5'-triphosphoryl-3',4'-trihydroxy-2'-oxopentyl)-amino-4-oxopyrimidine. Reaction R05048 (folE, B5D82_06690), as in step 3 of reaction sequence 1.
Step 4: 2,5-Diamino-6-(5'-triphosphoryl-3',4'-trihydroxy-2'-oxopentyl)-amino-4-oxopyrimidine => 7,8-Dihydroneopterin 3'-triphosphate. Reaction R04639 (folE, B5D82_06690), as in step 4 of reaction sequence 1.
Step 5: 7,8-Dihydroneopterin 3'-triphosphate => 6-Carboxy-5,6,7,8-tetrahydropterin. Reaction R09959. No gene is listed for this step.
Step 6: 6-Carboxy-5,6,7,8-tetrahydropterin => 7-Carboxy-7-carbaguanine. 6-Carboxy-5,6,7,8-tetrahydropterin <=> 7-Carboxy-7-carbaguanine + Ammonia (R10002, EC 4.3.99.3). Catalysed by 7-carboxy-7-deazaguanine synthase: B5D82_18325.
Step 7: 7-Carboxy-7-carbaguanine => 7-Cyano-7-carbaguanine. 2 ATP + Ammonia + 7-Carboxy-7-carbaguanine <=> 2 AMP + 2 Diphosphate + 7-Cyano-7-carbaguanine (R09978, EC 6.3.4.20). Catalysed by 7-cyano-7-deazaguanine synthase: queC (B5D82_18330).
Step 8: 7-Cyano-7-carbaguanine => 7-Aminomethyl-7-carbaguanine. 7-Aminomethyl-7-carbaguanine + 2 NADP+ <=> 7-Cyano-7-carbaguanine + 2 NADPH + 2 H+ (R07605, EC 1.7.1.13). Catalysed by 7-cyano-7-deazaguanine reductase: queF (B5D82_16180).

Further reactions
GTP => 2,5-Diamino-6-(5-phospho-D-ribosylamino)pyrimidin-4(3H)-one. GTP + 4 H2O <=> Formate + 2,5-Diamino-6-(5-phospho-D-ribosylamino)pyrimidin-4(3H)-one + 2 Orthophosphate (R00425, EC 3.5.4.25). Catalysed by 3,4-dihydroxy 2-butanone 4-phosphate synthase / GTP cyclohydrolase II: ribB (B5D82_00965).
7,8-Dihydroneopterin => 7,8-Dihydroxanthopterin. 7,8-Dihydroneopterin + Oxygen <=> 7,8-Dihydroxanthopterin + Formate + Glycolaldehyde (R11037, EC 1.13.11.81). Catalysed by 7,8-dihydroneopterin aldolase/epimerase/oxygenase: folB.
7,8-Dihydroneopterin <=> 7,8-Dihydromonapterin (R11073, EC 5.1.99.8). Catalysed by 7,8-dihydroneopterin aldolase/epimerase/oxygenase: folB.
Dihydrofolate <=> Folate. Dihydrofolate + NAD+ <=> Folate + NADH + H+ (R02235, EC 1.5.1.3). Catalysed by dihydrofolate reductase: B5D82_01340.
Folate => Tetrahydrofolate. Tetrahydrofolate + 2 NAD+ <=> Folate + 2 NADH + 2 H+ (R00937, EC 1.5.1.3). Catalysed by dihydrofolate reductase: B5D82_01340.
Tetrahydrofolate <=> THF-L-glutamate. ATP + Tetrahydrofolate + L-Glutamate <=> ADP + Orthophosphate + THF-L-glutamate (R00942, EC 6.3.2.17). Catalysed by dihydrofolate synthase / folylpolyglutamate synthase: B5D82_13060.
Folate => Tetrahydrofolate. Tetrahydrofolate + 2 NADP+ <=> Folate + 2 NADPH + 2 H+ (R00940, EC 1.5.1.3). Catalysed by dihydrofolate reductase: B5D82_01340.
Dihydrofolate <=> Folate. Dihydrofolate + NADP+ <=> Folate + NADPH + H+ (R02236, EC 1.5.1.3). Catalysed by dihydrofolate reductase: B5D82_01340.
Tetrahydrobiopterin => 4a-Hydroxytetrahydrobiopterin. L-Phenylalanine + Tetrahydrobiopterin + Oxygen <=> L-Tyrosine + 4a-Hydroxytetrahydrobiopterin (R07211, EC 1.14.16.1). Catalysed by phenylalanine-4-hydroxylase: B5D82_03140.
4a-Hydroxytetrahydrobiopterin => Dihydrobiopterin. 4a-Hydroxytetrahydrobiopterin <=> Dihydrobiopterin + H2O (R04734, EC 4.2.1.96). Catalysed by 4a-hydroxytetrahydrobiopterin dehydratase: B5D82_03145.
7,8-Dihydrobiopterin => Tetrahydrobiopterin. Tetrahydrobiopterin + NADP+ <=> 7,8-Dihydrobiopterin + NADPH + H+ (R11765, EC 1.5.1.3). Catalysed by dihydrofolate reductase: B5D82_01340.
Molybdoenzyme molybdenum cofactor => Guanylyl molybdenum cofactor. Molybdoenzyme molybdenum cofactor + GTP <=> Guanylyl molybdenum cofactor + Diphosphate (R11581, EC 2.7.7.77). Catalysed by molybdenum cofactor guanylyltransferase: B5D82_11730.
Molybdoenzyme molybdenum cofactor => Cytidylyl molybdenum cofactor. Molybdoenzyme molybdenum cofactor + CTP <=> Cytidylyl molybdenum cofactor + Diphosphate (R11582, EC 2.7.7.76). Catalysed by molybdenum cofactor cytidylyltransferase: B5D82_01155.
Chorismate => 4-Amino-4-deoxychorismate. Chorismate + L-Glutamine <=> 4-Amino-4-deoxychorismate + L-Glutamate (R01716, EC 2.6.1.85). Catalysed by para-aminobenzoate synthetase component II: B5D82_07060; para-aminobenzoate synthetase component I: pabB (B5D82_13810).
4-Amino-4-deoxychorismate => 4-Aminobenzoate. 4-Amino-4-deoxychorismate <=> 4-Aminobenzoate + Pyruvate (R05553, EC 4.1.3.38). Catalysed by 4-amino-4-deoxychorismate lyase: pabC (B5D82_18525).
THF-polyglutamate <=> THF-polyglutamate. ATP + THF-polyglutamate(n) + L-Glutamate <=> ADP + Orthophosphate + THF-polyglutamate(n+1) (R04241, EC 6.3.2.17). Catalysed by dihydrofolate synthase / folylpolyglutamate synthase: B5D82_13060.

This pathway is Folate biosynthesis - Cognaticolwellia beringensis.
KEGG pathway cber00790
Class: Metabolism > Metabolism of cofactors and vitamins

Modules complete in this genome
Tetrahydrofolate biosynthesis, GTP => THF (M00126)
Molybdenum cofactor biosynthesis, GTP => molybdenum cofactor (M00880)
